Gravity sensing and statolith sedimentation

Organism: Pistacia vera
Source: Plant Reactome R-PVE-9924494; GO: gravitropism (GO:0009630)

Inferred computationally, by protein orthology, from the curated rice pathway; names of forms and residue numbers follow that pathway's proteins.

Parent pathway: Root gravitropism; Shoot gravitropism: development, growth, and architecture of shoot in response to gravity

Steps (the source gives no order; links and order are inferred where one step's product is used by another):

1. PIN2 [endosome] PIN2 [plasma membrane]
PIN2 (LOC116124859) [endosome] => LOC116124859 [plasma membrane]
Activated by: VLN2 (LOC116123238) [cytosol]
Next: step 2

2. Auxin efflux transport (plasma membrane)
IAA(-) [cytosol] => IAA(-) [periplasmic space]
Enzyme or catalyst: LOC116124859 [plasma membrane]
Where:
  IAA(-) = indole-3-acetate
Follows, from another pathway: Polar auxin transport

Genes (2): LOC116123238, LOC116124859